Organism: Sphingopyxis terrae subsp. ummariensis. Proteins placed by automatic annotation (unreviewed entries).

Member: 3-hydroxyacyl-CoA dehydrogenase (EC 1.1.1.35). Genes: SAMN06295984_1322 (A0A1Y6EZK2)
  a (3S)-3-hydroxyacyl-CoA + NAD(+) = a 3-oxoacyl-CoA + NADH + H(+) [RHEA:22432]
Other members. Genes: SAMN06295984_2631 (A0A1Y6FUR7)

Pathway: fatty acid beta-oxidation (lipid metabolism) in Sphingopyxis terrae subsp. ummariensis.
